L-threonine biosynthesis in Aspergillus novofumigatus IBT 16806

Class: Amino-acid biosynthesis. Proteins placed by automatic annotation (unreviewed entries).

Sub-pathway: L-threonine from L-aspartate
Step 3 of 5: homoserine dehydrogenase (EC 1.1.1.3). Genes: P174DRAFT_462652 (A0A2I1C3H0)
  L-homoserine + NADP(+) = L-aspartate 4-semialdehyde + NADPH + H(+) [RHEA:15761]
Step 4 of 5: homoserine kinase (EC 2.7.1.39). Genes: P174DRAFT_401586 (A0A2I1CGM6)
  L-homoserine + ATP = O-phospho-L-homoserine + ADP + H(+) [RHEA:13985]

Not placed at a step:
Other members. Genes: P174DRAFT_443939 (A0A2I1C2W9)
